One carbon pool by folate - Pecten maximus (king scallop)
KEGG pathway pmax00670
Organism: Pecten maximus (king scallop) (Eukaryotes > Animals > other Protostomes > Mollusks)
Genes are placed on KEGG's reference pathway by orthology. The organism may not use every step.
Class: Metabolism > Metabolism of cofactors and vitamins

Cysteine biosynthesis, homocysteine + serine => cysteine (module M00338, complete in this genome)
Step 1: L-Serine + L-Homocysteine => L-Cystathionine. L-Serine + L-Homocysteine <=> L-Cystathionine + H2O (R01290, EC 4.2.1.22). Catalysed by cystathionine beta-synthase: 117340170.
Step 2: L-Cystathionine => L-Cysteine. L-Cystathionine + H2O <=> L-Cysteine + Ammonia + 2-Oxobutanoate (R01001, EC 4.4.1.1). Catalysed by cystathionine gamma-lyase: 117320412, 117325050.

C1-unit interconversion, eukaryotes (module M00141, partly present)
Step 1: Tetrahydrofolate <=> 5,10-Methylenetetrahydrofolate. Reaction R00945. No gene is listed for this step.
Step 2: 5,10-Methylenetetrahydrofolate <=> 5,10-Methenyltetrahydrofolate. 5,10-Methylenetetrahydrofolate + NADP+ <=> 5,10-Methenyltetrahydrofolate + NADPH (R01220, EC 1.5.1.5). Catalysed by methylenetetrahydrofolate dehydrogenase (NADP+) / methenyltetrahydrofolate cyclohydrolase / formyltetrahydrofolate synthetase: 117323000. Alternatively: 5,10-Methylenetetrahydrofolate + NAD+ <=> 5,10-Methenyltetrahydrofolate + NADH (R01218, EC 1.5.1.15). Catalysed by methylenetetrahydrofolate dehydrogenase(NAD+) / 5,10-methenyltetrahydrofolate cyclohydrolase: 117332148.
Step 3: 5,10-Methenyltetrahydrofolate <=> 10-Formyltetrahydrofolate. 5,10-Methenyltetrahydrofolate + H2O <=> 10-Formyltetrahydrofolate + H+ (R01655, EC 3.5.4.9). Catalysed by methylenetetrahydrofolate dehydrogenase (NADP+) / methenyltetrahydrofolate cyclohydrolase / formyltetrahydrofolate synthetase: 117323000; methylenetetrahydrofolate dehydrogenase(NAD+) / 5,10-methenyltetrahydrofolate cyclohydrolase: 117332148.
Step 4: 10-Formyltetrahydrofolate <=> Tetrahydrofolate. Tetrahydrofolate + Formate + ATP <=> ADP + Orthophosphate + 10-Formyltetrahydrofolate (R00943, EC 6.3.4.3). Catalysed by methylenetetrahydrofolate dehydrogenase (NADP+) / methenyltetrahydrofolate cyclohydrolase / formyltetrahydrofolate synthetase: 117323000.

Further reactions
  Betaine => N,N-Dimethylglycine. Betaine + L-Homocysteine <=> N,N-Dimethylglycine + L-Methionine (R02821, EC 2.1.1.5). Catalysed by betaine-homocysteine S-methyltransferase: 117326859, 117327192, 117328542, 117330294.
  Betaine aldehyde => Betaine. Betaine aldehyde + NAD+ + H2O <=> Betaine + NADH + 2 H+ (R02565, EC 1.2.1.8). Catalysed by aldehyde dehydrogenase family 7 member A1: 117333852.
  Betaine aldehyde => Betaine. Betaine aldehyde + NADP+ + H2O <=> Betaine + NADPH + 2 H+ (R02566, EC 1.2.1.8). Catalysed by aldehyde dehydrogenase family 7 member A1: 117333852.
  S-Adenosyl-L-homocysteine => L-Homocysteine. S-Adenosyl-L-homocysteine + H2O <=> Adenosine + L-Homocysteine (R00192, EC 3.13.2.1). Catalysed by adenosylhomocysteinase: 117330696, 117337446.
  5-Methyltetrahydrofolate <=> Tetrahydrofolate. 5-Methyltetrahydrofolate + L-Homocysteine <=> Tetrahydrofolate + L-Methionine (R00946, EC 2.1.1.13). Catalysed by 5-methyltetrahydrofolate--homocysteine methyltransferase: 117323266.
  Tetrahydrofolate <=> 5,10-Methylenetetrahydrofolate. [Protein]-S8-aminomethyldihydrolipoyllysine + Tetrahydrofolate <=> Dihydrolipoylprotein + 5,10-Methylenetetrahydrofolate + Ammonia (R04125, EC 2.1.2.10). Catalysed by glycine cleavage system T protein (aminomethyltransferase): 117330572.
  5,10-Methylenetetrahydrofolate => 5-Methyltetrahydrofolate. 5-Methyltetrahydrofolate + NADP+ <=> 5,10-Methylenetetrahydrofolate + NADPH + H+ (R01224, EC 1.5.1.53). Catalysed by methylenetetrahydrofolate reductase (NADPH): 117344501.
  5,10-Methylenetetrahydrofolate <=> Dihydrofolate. dUMP + 5,10-Methylenetetrahydrofolate <=> Dihydrofolate + dTMP (R02101, EC 2.1.1.45). Catalysed by thymidylate synthase: 117335693.
  5,10-Methenyltetrahydrofolate => Folinic acid. Folinic acid <=> 5,10-Methenyltetrahydrofolate + H2O (R02300, EC 2.1.2.10). Catalysed by glycine cleavage system T protein (aminomethyltransferase): 117330572.
  Folinic acid => 5,10-Methenyltetrahydrofolate. ATP + Folinic acid + H+ <=> ADP + Orthophosphate + 5,10-Methenyltetrahydrofolate (R02301, EC 6.3.3.2). Catalysed by 5-formyltetrahydrofolate cyclo-ligase: 117334869.
  5,10-Methenyltetrahydrofolate <=> 5-Formiminotetrahydrofolate. 5-Formiminotetrahydrofolate + H+ <=> 5,10-Methenyltetrahydrofolate + Ammonia (R02302, EC 4.3.1.4). Catalysed by glutamate formiminotransferase / formiminotetrahydrofolate cyclodeaminase: 117343548.
  5-Formiminotetrahydrofolate <=> Tetrahydrofolate. 5-Formiminotetrahydrofolate + L-Glutamate <=> Tetrahydrofolate + N-Formimino-L-glutamate (R02287, EC 2.1.2.5). Catalysed by glutamate formiminotransferase / formiminotetrahydrofolate cyclodeaminase: 117343548.
  5,10-Methenyltetrahydrofolate => Tetrahydrofolate. 5'-Phosphoribosylglycinamide + 5,10-Methenyltetrahydrofolate + H2O <=> 5'-Phosphoribosyl-N-formylglycinamide + Tetrahydrofolate (R04326, EC 2.1.2.2). Catalysed by phosphoribosylamine--glycine ligase / phosphoribosylglycinamide formyltransferase / phosphoribosylformylglycinamidine cyclo-ligase: 117345237.
  Folinic acid => Tetrahydrofolate. Folinic acid + L-Glutamate <=> Tetrahydrofolate + N-Formyl-L-glutamate (R03189, EC 2.1.2.5). Catalysed by glutamate formiminotransferase / formiminotetrahydrofolate cyclodeaminase: 117343548.
  10-Formyltetrahydrofolate => Tetrahydrofolate. 10-Formyltetrahydrofolate + NADP+ + H2O <=> Tetrahydrofolate + CO2 + NADPH + H+ (R00941, EC 1.5.1.6). Catalysed by formyltetrahydrofolate dehydrogenase: 117330840.
  10-Formyltetrahydrofolate <=> Tetrahydrofolate. 10-Formyltetrahydrofolate + 5'-Phosphoribosylglycinamide <=> Tetrahydrofolate + 5'-Phosphoribosyl-N-formylglycinamide (R04325, EC 2.1.2.2). Catalysed by phosphoribosylamine--glycine ligase / phosphoribosylglycinamide formyltransferase / phosphoribosylformylglycinamidine cyclo-ligase: 117345237.
  10-Formyltetrahydrofolate <=> Tetrahydrofolate. 10-Formyltetrahydrofolate + 1-(5'-Phosphoribosyl)-5-amino-4-imidazolecarboxamide <=> Tetrahydrofolate + 1-(5'-Phosphoribosyl)-5-formamido-4-imidazolecarboxamide (R04560, EC 2.1.2.3). Catalysed by phosphoribosylaminoimidazolecarboxamide formyltransferase / IMP cyclohydrolase: 117320689, 117322393.
  L-Homocysteine => L-Methionine. S-Methyl-L-methionine + L-Homocysteine <=> 2 L-Methionine (R11063, EC 2.1.1.10). Catalysed by homocysteine S-methyltransferase: 117342871.

Other genes on the map
  117325273: glycine cleavage system P protein (glycine dehydrogenase) [K00281; EC 1.4.4.2]
  117330595: dihydrolipoyl dehydrogenase, mitochondrial-like isoform X1 [K00382; EC 1.8.1.4]
  117337330: glycine cleavage system H protein [K02437]

Modules complete in this genome
  Cysteine biosynthesis, homocysteine + serine => cysteine (M00338)
  Glycine cleavage system (M00621)
